MapMan bin: Phytohormone action > brassinosteroid > perception and signal transduction
Species: Oryza sativa ssp. indica
Database: MapMan bin assignment (PLAZA 5.0)
Identifier: 11.3.2
Parent bin: Phytohormone action > brassinosteroid
Child terms with annotated genes: Phytohormone action > brassinosteroid > perception and signal transduction > receptor complex (12); Phytohormone action > brassinosteroid > perception and signal transduction > protein phosphatase (BSU/BSL) (3); Phytohormone action > brassinosteroid > perception and signal transduction > protein kinase (BIN2) (4); Phytohormone action > brassinosteroid > perception and signal transduction > transcription factor (BES/BZR) (5); Phytohormone action > brassinosteroid > perception and signal transduction > scaffold protein (TTL) (4)

Phytohormone action > brassinosteroid > perception and signal transduction > receptor complex (12):
- OsR498G0917002400.01
- OsR498G0101902000.01
- OsR498G0305179900.01
- OsR498G0815837200.01
- OsR498G0408690200.01
- OsR498G1019125100.01
- OsR498G0611911600.01
- OsR498G1019232500.01
- OsR498G0815299300.01
- OsR498G0307301100.01
- OsR498G0816298400.01
- OsR498G0409514300.01

Phytohormone action > brassinosteroid > perception and signal transduction > protein phosphatase (BSU/BSL) (3):
- OsR498G0509723500.01
- OsR498G1222118200.01
- OsR498G0306665600.01

Phytohormone action > brassinosteroid > perception and signal transduction > protein kinase (BIN2) (4):
OsR498G0203300400.01, OsR498G0100374600.01, OsR498G0612721100.01, OsR498G0509991200.01

Phytohormone action > brassinosteroid > perception and signal transduction > transcription factor (BES/BZR) (5):
- OsR498G0100367000.01
- OsR498G0714632200.01
- OsR498G0100257200.01
- OsR498G0203288800.01
- OsR498G0612733300.01

Phytohormone action > brassinosteroid > perception and signal transduction > scaffold protein (TTL) (4):
- OsR498G0101545900.01
- OsR498G0510001300.01
- OsR498G0100426100.01
- OsR498G0511428600.01
